A KEGG organism pathway
Organism: Gordonia alkanivorans (Prokaryotes > Bacteria > Actinomycetota > Gordonia)
The steps and any description are KEGG's general ones. This genome's genes are matched to them by orthology.

## Reactions
  2-Fluorobenzoate => 2-Fluorocyclohexadiene-cis,cis-1,2-diol-1-carboxylate. 2-Fluorobenzoate + NADH + H+ + Oxygen <=> 2-Fluorocyclohexadiene-cis,cis-1,2-diol-1-carboxylate + NAD+ (R08100, EC 1.14.12.10). Catalysed by benzoate/toluate 1,2-dioxygenase subunit alpha: benA (C5O27_07365); benzoate/toluate 1,2-dioxygenase subunit beta: benB (C5O27_07360); benzoate/toluate 1,2-dioxygenase reductase component: C5O27_07355.
  2-Fluorobenzoate => 6-Fluorocyclohexadiene-cis,cis-1,2-diol-1-carboxylate. 2-Fluorobenzoate + NADH + H+ + Oxygen <=> 6-Fluorocyclohexadiene-cis,cis-1,2-diol-1-carboxylate + NAD+ (R08101, EC 1.14.12.10). Catalysed by benzoate/toluate 1,2-dioxygenase subunit alpha: benA; benzoate/toluate 1,2-dioxygenase subunit beta: benB; benzoate/toluate 1,2-dioxygenase reductase component: C5O27_07355.
  3-Fluorocatechol => 2-Fluoro-cis,cis-muconate. 3-Fluorocatechol + Oxygen <=> 2-Fluoro-cis,cis-muconate (R08114, EC 1.13.11.1). Catalysed by catechol 1,2-dioxygenase: catA (C5O27_20165), catA (C5O27_07380).
  5-Fluoromuconolactone => 2-Maleylacetate. 5-Fluoromuconolactone + H2O <=> 2-Maleylacetate + Hydrofluoric acid (R08120, EC 3.1.1.45). Catalysed by carboxymethylenebutenolidase: C5O27_05885.
  4-Fluorocatechol => 3-Fluoro-cis,cis-muconate. 4-Fluorocatechol + Oxygen <=> 3-Fluoro-cis,cis-muconate (R08115, EC 1.13.11.1). Catalysed by catechol 1,2-dioxygenase: catA.
  4-Fluoromuconolactone => 2-Maleylacetate. 4-Fluoromuconolactone + H2O <=> 2-Maleylacetate + Hydrofluoric acid (R08121, EC 3.1.1.45). Catalysed by carboxymethylenebutenolidase: C5O27_05885.
  3-Fluorobenzoate => 3-Fluorocyclohexadiene-cis,cis-1,2-diol-1-carboxylate. 3-Fluorobenzoate + NADH + Oxygen + H+ <=> 3-Fluorocyclohexadiene-cis,cis-1,2-diol-1-carboxylate + NAD+ (R08108, EC 1.14.12.10). Catalysed by benzoate/toluate 1,2-dioxygenase subunit alpha: benA; benzoate/toluate 1,2-dioxygenase subunit beta: benB; benzoate/toluate 1,2-dioxygenase reductase component: C5O27_07355.
  3-Fluorobenzoate => 5-Fluorocyclohexadiene-cis,cis-1,2-diol-1-carboxylate. 3-Fluorobenzoate + NADH + H+ + Oxygen <=> 5-Fluorocyclohexadiene-cis,cis-1,2-diol-1-carboxylate + NAD+ (R08109, EC 1.14.12.10). Catalysed by benzoate/toluate 1,2-dioxygenase subunit alpha: benA; benzoate/toluate 1,2-dioxygenase subunit beta: benB; benzoate/toluate 1,2-dioxygenase reductase component: C5O27_07355.
  4-Fluorobenzoate => 4-Fluorocyclohexadiene-cis,cis-1,2-diol-1-carboxylate. 4-Fluorobenzoate + NADH + H+ + Oxygen <=> 4-Fluorocyclohexadiene-cis,cis-1,2-diol-1-carboxylate + NAD+ (R08110, EC 1.14.12.10). Catalysed by benzoate/toluate 1,2-dioxygenase subunit alpha: benA; benzoate/toluate 1,2-dioxygenase subunit beta: benB; benzoate/toluate 1,2-dioxygenase reductase component: C5O27_07355.

Name of this pathway: Fluorobenzoate degradation - Gordonia alkanivorans
KEGG pathway gav00364
Class: Metabolism > Xenobiotics biodegradation and metabolism
